Organism: Zea mays CML333
Source: MaizeGDB_E2P2_CML333 E2P2 pathway table (computationally predicted pathway/genome database)

Reactions in order:
1. prenyl diphosphate + 3-methylbut-3-en-1-yl diphosphate => geranyl diphosphate + diphosphate (EC 2.5.1.1)
   enzyme: dimethylallyltranstransferase, encoded by Zm00026ab107520, Zm00026ab329010
2. geranyl diphosphate + H2O => (3S)-linalool + diphosphate (EC 4.2.3.25)
   enzyme: S-linalool synthase, encoded by Zm00026ab210770, Zm00026ab210810, Zm00026ab232910, Zm00026ab232930

Genes (6): Zm00026ab107520, Zm00026ab329010, Zm00026ab210770, Zm00026ab210810, Zm00026ab232910, Zm00026ab232930

The pathway described above is: (3S)-linalool biosynthesis

Identifier: PWY-7141
Synonyms: (S)-linalool biosynthesis; S-(+)-linalool biosynthesis
Pathway class: Aroma Compound Biosynthesis; Linalool Biosynthesis
Linked pathways: prenyl diphosphate -> mevalonate pathway I
Expected taxonomic range: Eukaryota
Expected taxonomic range: Eukaryota
References: PMID 15031409, 17440821, 15668008, 21488169, 11848932, 7864636, 20675444

Summary (from the reference record of this pathway):
General Background Linalool (3,7-dimethyl-1,6-octadien-3-ol), also spelt linaloöl) is an acyclic monoterpene alcohol with a pleasant fragrance associated with a diverse array of plants [PMID 7522061]. It is found in lavender, bergamot, jasmine, basil, rosemary, sage, star-anise, cinnamon, clove, nutmeg, coriander, cardamom, ginger, black pepper and mandarin, and is one of the three terpene compounds principally responsible for Muscat aroma. Linalool is a primary compound in floral scent research. Both enantiomeric forms, (3R)-linalool and (3S)-linalool, occur in nature. Linalool is involved as an attractant in plant interactions with pollinators, herbivores and parasitoids. It has also been shown to be induced by artificial wounding and by jasmonic acid [PMID 17440821]. The de novo synthesis of linalool has been demonstrated in floral tissues [PMID 17440821], barks and roots. Junipers, dicots and monocots emit linalool along with other monoterpenoids. Even though fungi typically do not produce monoterpenes, the de novo synthesis of linalool was demonstrate in some fungi, including the wine yeast strain, Saccharomyces cerevisiae M522, in the absence of grape derived precursors [PMID 15668008]. Recently, it has been demonstrated that linalool is a potent precursor for an advanced biofuel. It can be chemically converted to 1-methyl-cyclopent-2-enol and isobutylene. Dehydration of the alcohol gives rise to methylcyclopentadiene dimers which can be converted into a high density fuel [PMID 21488169]. About this Pathway This pathway naturally occurs in the plant Clarkia breweri, which produces a variety of terpenoids, with (3S)-linalool being a predominant one. GPP synthase (GPPS) catalyzes the synthesis of the C10 monoterpene geranyl diphosphate (GPP) from the C5 compounds isopentenyl diphosphate and dimethylallyl diphosphate [PMID 11848932]. A cDNA encoding the small subunit of the enzyme was isolated from Clarkia breweri and shown to have 45% amino acid sequence identity to the Mentha x piperita GPPS small subunit (GPPS.SSU) [PMID 15031409]. When the Clarkia breweri small subunit was coexpressed with the large subunit of GPPS from Mentha x piperita, it demonstrated geranyl diphosphate synthase activity in vitro [PMID 15031409]. The gene encoding the large subunit of the enzyme has not yet been isolated from Clarkia breweri. (3S)-linalool is produced in a single step from geranylpyrophosphate (GPP) by the monomeric enzyme EC 4.2.3.25, S-linalool synthase (LIS) [PMID 7864636]. LIS activity is detected only in floral tissues of the plant. The pathway was engineered in Saccharomyces cerevisiae to promote the production of (3S)-linalool for commercial purposes. The HMG genes were mutated in Saccharomyces cerevisiae to increase flux through the mevalonate pathway, giving rise to a higher yield of the precursor geranyl diphosphate. The Clarkia breweri Lis gene was simultaneously introduced to produce (S)-linalool synthase which led to enhanced synthesis of (3S)-linalool in yeast [PMID 20675444].
